Hopanoid biosynthesis in Actinacidiphila paucisporea

Class: Secondary metabolite biosynthesis. Proteins placed by automatic annotation (unreviewed entries).

Other members. Genes: SAMN05216499_110158 (A0A1M7I6D5), SAMN05216499_13541 (A0A1M7QJC0)
